Organism: Sporolactobacillus laevolacticus DSM 442. Proteins placed by automatic annotation (unreviewed entries).

Sub-pathway: formate from pyruvate
Step 1 of 1: formate C-acetyltransferase (EC 2.3.1.54). Genes: P343_16800 (V6IU96)
  formate + acetyl-CoA = pyruvate + CoA [RHEA:11844]

Pathway: pyruvate fermentation (fermentation) in Sporolactobacillus laevolacticus DSM 442.
